One subsystem of EMBL GEMs Marinibacterium profundimaris 22II1 22F33, a genome-scale metabolic model of Marinibacterium profundimaris 22II1 22F33: 5 reactions and 4 genes.
The model file names no subsystems; reactions are grouped by the subsystem or pathway that their identifiers have in BiGG, VMH, KEGG or MetaCyc, so a group may be only a fragment of its pathway.

reaction | equation | compartment | EC | gene rule | PMID
Nicotinate-mononucleotide adenylyltransferase | ATP + Deamino-NAD+ + L-Glutamine + H2O => AMP + L-Glutamate + H+ + Nicotinamide adenine dinucleotide + Diphosphate | cytosol | 6.3.5.1 | WP_088649976.1 | -
Nicotinamide ribonucleotide phosphohydrolase | H2O + NMN => Phosphate + N Ribosylnicotinamide C11H15N2O5 | cytosol | 3.1.3.5 | WP_088648777.1 or WP_088650522.1 | -
Purine nucleoside phosphorylase | Phosphate + N Ribosylnicotinamide C11H15N2O5 <=> H+ + Nicotinamide + Alpha-D-Ribose 1-phosphate | cytosol | 2.4.2.1 | WP_088650030.1 | -
Nicotinate D-ribonucleotide synthase (ATP) | ATP + Nicotinate D-ribonucleoside => ADP + H+ + Nicotinate D-ribonucleotide | cytosol | 2.7.1.173 | WP_088648777.1 or WP_088650522.1 | -
5'-nucleotidase | H2O + Nicotinate D-ribonucleotide => Phosphate + Nicotinate D-ribonucleoside | cytosol | 3.1.3.5 | - | -

Genes: WP_088649976.1, WP_088648777.1, WP_088650522.1, WP_088650030.1

Subsystem: NAD Metabolism